Tetrahydrofolate biosynthesis in Macrococcus brunensis

Class: Cofactor biosynthesis. Proteins placed by automatic annotation (unreviewed entries).

Sub-pathway: 2-amino-4-hydroxy-6-hydroxymethyl-7,8-dihydropteridine diphosphate from 7,8-dihydroneopterin triphosphate
Step 3 of 4: dihydroneopterin aldolase (EC 4.1.2.25); 7,8-dihydroneopterin epimerase (EC 5.1.99.8). Genes: folB (ERX27_09540, A0A4R6BBF2)
  7,8-dihydroneopterin = 6-hydroxymethyl-7,8-dihydropterin + glycolaldehyde [RHEA:10540]
  7,8-dihydroneopterin = 7,8-dihydromonapterin [RHEA:45328]
Step 4 of 4: 2-amino-4-hydroxy-6-hydroxymethyldihydropteridine diphosphokinase (EC 2.7.6.3). Genes: folK (ERX27_09545, A0A4R6BBA8)
  6-hydroxymethyl-7,8-dihydropterin + ATP = (7,8-dihydropterin-6-yl)methyl diphosphate + AMP + H(+) [RHEA:11412]

Sub-pathway: 7,8-dihydrofolate from 2-amino-4-hydroxy-6-hydroxymethyl-7,8-dihydropteridine diphosphate and 4-aminobenzoate
Step 1 of 2: dihydropteroate synthase (EC 2.5.1.15). Genes: folP (ERX27_09535, A0A4R6BBA7)
  (7,8-dihydropterin-6-yl)methyl diphosphate + 4-aminobenzoate = 7,8-dihydropteroate + diphosphate [RHEA:19949]

Sub-pathway: 5,6,7,8-tetrahydrofolate from 7,8-dihydrofolate
Step 1 of 1: dihydrofolate reductase (EC 1.5.1.3). Genes: ERX27_07880 (A0A4R6BCH1)
  (6S)-5,6,7,8-tetrahydrofolate + NADP(+) = 7,8-dihydrofolate + NADPH + H(+) [RHEA:15009]
